MapMan bin: Photosynthesis > photophosphorylation > photosystem II > assembly > thylakoid biogenesis factor (CPSFL1)
Species: Vaccinium macrocarpon
Database: MapMan bin assignment (PLAZA 5.0)
Identifier: 1.1.1.3.25
Parent bin: Photosynthesis > photophosphorylation > photosystem II > assembly

Genes assigned to this bin (1):
- vmacro16628
